Fatty acid beta-oxidation in Paenibacillus solani

Class: Lipid metabolism. Proteins placed by automatic annotation (unreviewed entries).

Member: 3-hydroxyacyl-CoA dehydrogenase (EC 1.1.1.35). Genes: AM231_16720 (A0A0M1NZV7)
  a (3S)-3-hydroxyacyl-CoA + NAD(+) = a 3-oxoacyl-CoA + NADH + H(+) [RHEA:22432]
